Organism: Holospora elegans E1. Proteins placed by automatic annotation (unreviewed entries).

Member: ribonucleoside-diphosphate reductase (EC 1.17.4.1). Genes: HE1_00513 (A0A023DXM7), HE1_00515 (A0A023DYW1)
  a 2'-deoxyribonucleoside 5'-diphosphate + [thioredoxin]-disulfide + H2O = a ribonucleoside 5'-diphosphate + [thioredoxin]-dithiol [RHEA:23252]

Pathway: DNA replication (genetic information processing) in Holospora elegans E1.
